Organism: Methanothermobacter thermautotrophicus Delta H, genome GCF_000008645.1 (Euryarchaeota); 5 of 12 orthologous groups of one pathway present.

- MetL1, Aspartate kinase (COG0527; EC 2.7.2.4): MTH_RS03770 (WP_010876437.1, 406 aa)
- Asd, Aspartate-semialdehyde dehydrogenase (COG0136; EC 1.2.1.11): MTH_RS03755 (WP_010876434.1, 347 aa)
- DapB, 4-hydroxy-tetrahydrodipicolinate reductase (COG0289; EC 1.17.1.8): MTH_RS03760 (WP_010876435.1, 273 aa)
- DapF, Diaminopimelate epimerase (COG0253; EC 5.1.1.7): MTH_RS06370 (WP_010876947.1, 289 aa)
- LysA, Diaminopimelate decarboxylase (COG0019; EC 4.1.1.20): MTH_RS06375 (WP_010876948.1, 428 aa)
Not found in this genome: DapA (COG0329), DapD (COG2171), AbgB (COG1473), ARO8 (COG1167), LysX (COG0189), Lys2b (COG3320), Saccharopine reductase (COG1748)

Pathway or system: Lysine biosynthesis.
